# Measles - Eulemur rufifrons (Bennett's brown lemur)
KEGG pathway eruf05162
Organism: Eulemur rufifrons (Bennett's brown lemur) (Eukaryotes > Animals > Mammals > Primates)
Projected from a reference pathway through KEGG orthologs, so not all of it need apply to this organism.
Only part of this genome's gene assignments is listed here.
Class: Human Diseases > Infectious disease: viral

Interactions and regulation (reference wiring, genes placed by orthology)
* Key: -> activation, -| inhibition, => induced expression, =| repressed expression, --- binding, -+- dissociation, ..> indirect effect, -/- lost interaction, ... state change.
* CD46 --- MSN
* RIGI -> MAVS
* MAVS -> TRAF3; CHUK/IKBKB/IKBKG
* TRAF3 -> TBK1
* TBK1 -> IRF3 (phosphorylation)
* IRF3 => 138387312 [IFNA]/138387315 [IFNA]; IFNB1
* CHUK/IKBKB/IKBKG -> NFKBIB/NFKBIA
* IFIH1 -> MAVS
* NFKB1/RELA => 138387312 [IFNA]/138387315 [IFNA]; IFNB1
* TLR2/TLR4 -> MYD88
* MYD88 -> IRAK1/IRAK4
* IRAK1/IRAK4 -> TRAF6
* TRAF6 -> the complex of MAP3K7 + TAB2
* the complex of MAP3K7 + TAB2 -> CHUK/IKBKB/IKBKG (phosphorylation)
* the complex of MAP3K7 + TAB2 -> MAPK8/MAPK9/MAPK10 (indirect effect)
* MAPK8/MAPK9/MAPK10 -> JUN/FOS
* JUN/FOS => IL1B; IL6; IL12A/IL12B
* TLR7/TLR9 -> MYD88
* IRAK1/IRAK4 -> IRF7
* IRF7 => 138387312 [IFNA]/138387315 [IFNA]; IFNB1
* IFNB1/138387312 [IFNA]/138387315 [IFNA] -> IFNAR1/IFNAR2
* IFNAR1/IFNAR2 --- JAK1/TYK2
* JAK1/TYK2 -> STAT1/STAT2 (phosphorylation)
* RACK1 --- IFNAR1/IFNAR2; STAT1/STAT2
* TNFAIP3 -| TRAF6
* NFKB1/RELA => IL1B; IL6; IL12A/IL12B
* EIF2AK2 phosphorylates EIF2S1
* FASLG -> FAS
* FAS -> FADD
* FADD -> CASP8
* CASP8 -> CASP3; BID
* BID -> BAX; BAK1
* RCHY1 -| TP53 (ubiquitination)
* TP73 => BBC3
* TRADD -> FADD
* BAD -| BCL2; BCL2L1/138378486 [BCL2L1]
* BCL2 -| BAX; BAK1
* APAF1 -> CASP9
* CASP9 -> CASP3
* CDKN1B -| the complex of CCND1 group (CCND1, CCND2, CCND3, CCNE1, CCNE2) + CDK4/CDK6/CDK2
* IL2 -> IL2RA/IL2RB
* IL2RA/IL2RB --- JAK1/JAK3
* JAK1/JAK3 -> STAT3/138392140 [STAT5A]/138392139 [STAT5B] (phosphorylation)
* CD28 -> PIK3R2 group (PIK3R2, PIK3R1, PIK3CA, PIK3CB, PIK3CD, 138390622 [PIK3R1_2_3]) (indirect effect)
* PIK3R2 group -> Phosphatidylinositol-3,4,5-trisphosphate
* Phosphatidylinositol-3,4,5-trisphosphate -> AKT2/AKT3/AKT1
* AKT2/AKT3/AKT1 -| GSK3B (phosphorylation)
* SLAMF1 -| IL12A/IL12B (repression)

Genes
* PIK3CA (138386476): phosphatidylinositol-4,5-bisphosphate 3-kinase catalytic subunit alpha/beta/delta [K00922; EC 2.7.1.153]
* PIK3CB (138386643): phosphatidylinositol-4,5-bisphosphate 3-kinase catalytic subunit alpha/beta/delta [K00922; EC 2.7.1.153]
* PIK3CD (138390436): phosphatidylinositol-4,5-bisphosphate 3-kinase catalytic subunit alpha/beta/delta [K00922; EC 2.7.1.153]
* APAF1 (138397488): apoptotic protease-activating factor [K02084]
* CDK4 (138396296): cyclin-dependent kinase 4 [K02089; EC 2.7.11.22]
* CDK6 (138377191): cyclin-dependent kinase 6 [K02091; EC 2.7.11.22]
* BAD (138385370): Bcl-2-antagonist of cell death [K02158]
* BAX (138374713): apoptosis regulator BAX [K02159]
* BCL2 (138383246): apoptosis regulator Bcl-2 [K02161]
* CASP3 (138399057): caspase 3 [K02187; EC 3.4.22.56]
* CDK2 (138396388): cyclin-dependent kinase 2 [K02206; EC 2.7.11.22]
* FADD (138385384): FAS-associated death domain protein [K02373]
* NFKB1 (138394013): nuclear factor NF-kappa-B p105 subunit [K02580]
* NFKBIB (138374340): NF-kappa-B inhibitor beta [K02581]
* PIK3R2 (138388382): phosphoinositide-3-kinase regulatory subunit alpha/beta/delta [K02649]
* 138390622: phosphoinositide-3-kinase regulatory subunit alpha/beta/delta [K02649]
* PIK3R1 (138398271): phosphoinositide-3-kinase regulatory subunit alpha/beta/delta [K02649]
* GSK3B (138387912): glycogen synthase kinase 3 beta [K03083; EC 2.7.11.26]
* CSNK2B (138395041): casein kinase II subunit beta [K03115]
* TRADD (138373799): tumor necrosis factor receptor type 1-associated DEATH domain protein [K03171]
* TRAF3 (138396692): TNF receptor-associated factor 3 [K03174]
* TRAF6 (138384344): TNF receptor-associated factor 6 [K03175; EC 2.3.2.27]
* EIF2S1 (138380691): translation initiation factor 2 subunit 1 [K03237]
* EIF3H (138381673): translation initiation factor 3 subunit H [K03247]
* HSPA8 (138385083): (RefSeq) heat shock cognate 71 kDa protein [K03283]
* HSPA6 (138389817): (RefSeq) LOW QUALITY PROTEIN: heat shock 70 kDa protein 6 [K03283]
* 138395290: heat shock 70 kDa protein 1-like [K03283]
* 138395353: heat shock 70 kDa protein 1B [K03283]
* 138395362: heat shock 70 kDa protein 1 [K03283]
* CD46 (138375837): membrane cofactor protein [K04007]
* FOS (138380739): proto-oncogene protein c-fos [K04379]
* FASLG (138389766): tumor necrosis factor ligand superfamily member 6 [K04389]
* FAS (138376235): tumor necrosis factor receptor superfamily member 6 [K04390]
* CASP8 (138393775): caspase 8 [K04398; EC 3.4.22.61]
* CASP9 (138389168): caspase 9 [K04399; EC 3.4.22.62]
* TAB2 (138396063): TAK1-binding protein 2 [K04404]
* MAP3K7 (138395898): mitogen-activated protein kinase kinase kinase 7 [K04427; EC 2.7.11.25]
* MAPK8 (138375976): mitogen-activated protein kinase 8/9/10 (c-Jun N-terminal kinase) [K04440; EC 2.7.11.24]
* MAPK9 (138383512): mitogen-activated protein kinase 8/9/10 (c-Jun N-terminal kinase) [K04440; EC 2.7.11.24]
* MAPK10 (138393970): mitogen-activated protein kinase 8/9/10 (c-Jun N-terminal kinase) [K04440; EC 2.7.11.24]
* JUN (138389557): transcription factor AP-1 [K04448]
* TP53 (138391902): tumor protein p53 [K04451]
* AKT2 (138374757): RAC serine/threonine-protein kinase [K04456; EC 2.7.11.1]
* AKT3 (138393399): RAC serine/threonine-protein kinase [K04456; EC 2.7.11.1]
* AKT1 (138396936): RAC serine/threonine-protein kinase [K04456; EC 2.7.11.1]
* CHUK (138376631): inhibitor of nuclear factor kappa-B kinase subunit alpha [K04467; EC 2.7.11.10]
* CCND1 (138385387): G1/S-specific cyclin-D1 [K04503]
* IL1B (138399932): interleukin 1 beta [K04519]
* 138378486: Bcl-2-like 1 (apoptosis regulator Bcl-X) [K04570]
* BCL2L1 (138400811): Bcl-2-like 1 (apoptosis regulator Bcl-X) [K04570]
* STAT3 (138392149): signal transducer and activator of transcription 3 [K04692]
* BID (138396792): BH3 interacting domain death agonist [K04726]
* MYD88 (138386772): myeloid differentiation primary response protein MyD88 [K04729]
* IRAK1 (138377827): interleukin-1 receptor-associated kinase 1 [K04730; EC 2.7.11.1]
* IRAK4 (138396592): interleukin-1 receptor-associated kinase 4 [K04733; EC 2.7.11.1]
* NFKBIA (138378882): NF-kappa-B inhibitor alpha [K04734]
* RELA (138385332): transcription factor p65 [K04735]
* IL2RA (138375357): interleukin 2 receptor alpha [K05068]
* IL2RB (138396555): interleukin 2 receptor beta [K05069]
* IFNAR1 (138386108): interferon receptor 1 [K05130]
* IFNAR2 (138387855): interferon receptor 2 [K05131]
* TLR7 (138378366): toll-like receptor 7 [K05404]
* IL6 (138376969): interleukin 6 [K05405]
* IL12A (138386539): interleukin 12A [K05406]
* TBK1 (138396361): TANK-binding kinase 1 [K05410; EC 2.7.11.10]
* IRF3 (138374507): interferon regulatory factor 3 [K05411]
* 138387312: interferon alpha-10-like [K05414]
* 138387315: interferon alpha-10-like [K05414]
* IFNB1 (138387304): interferon beta [K05415]
* IL12B (138393163): interleukin 12B [K05425]
* IL2 (138398898): interleukin 2 [K05429]
* MSN (138377969): moesin [K05763]
* CD3D (138383792): T-cell surface glycoprotein CD3 delta chain [K06450]
* CD3G (138383791): T-cell surface glycoprotein CD3 gamma chain [K06452]
* CD28 (138383322): CD28 antigen [K06470]
* SLAMF1 (138389839): signaling lymphocytic activation molecule family member 1 [K06536]
* CDKN1B (138396348): cyclin-dependent kinase inhibitor 1B [K06624]
* CCNE1 (138374388): G1/S-specific cyclin-E1 [K06626]
* CCNE2 (138381744): G1/S-specific cyclin-E1 [K06626]
* IKBKB (138393648): inhibitor of nuclear factor kappa-B kinase subunit beta [K07209; EC 2.7.11.10]
* IKBKG (138378585): inhibitor of nuclear factor kappa-B kinase subunit gamma [K07210]
* RAB9A (138378162): Ras-related protein Rab-9A [K07899]
* RAB9B (138378459): Ras-related protein Rab-9B [K07900]
* IRF7 (138384732): interferon regulatory factor 7 [K09447]
* BBC3 (138374540): Bcl-2-binding component 3 [K10132]
* RCHY1 (138374489): RING finger and CHY zinc finger domain-containing protein 1 [K10144; EC 2.3.2.27]
* TP73 (138389105): tumor protein p73 [K10148]
* CCND2 (138396569): G1/S-specific cyclin-D2 [K10151]
* CCND3 (138395158): G1/S-specific cyclin-D3 [K10152]
* TLR2 (138398593): toll-like receptor 2 [K10159]
* TLR4 (138387524): toll-like receptor 4 [K10160]
* TLR9 (138386924): toll-like receptor 9 [K10161]
* JAK1 (138390678): Janus kinase 1 [K11217; EC 2.7.10.2]
* JAK3 (138399181): Janus kinase 3 [K11218; EC 2.7.10.2]
* TYK2 (138389693): non-receptor tyrosine-protein kinase TYK2 [K11219; EC 2.7.10.2]
* STAT1 (138396299): signal transducer and activator of transcription 1 [K11220]
* STAT2 (138396697): signal transducer and activator of transcription 2 [K11221]
* 138392140: signal transducer and activator of transcription 5A [K11223]
* 138392139: signal transducer and activator of transcription 5B [K11224]
* TNFAIP3 (138395056): tumor necrosis factor, alpha-induced protein 3 [K11859; EC 3.4.19.12]
* RIGI (138388385): ATP-dependent RNA helicase DDX58 [K12646; EC 5.6.2.6]
* IFIH1 (138385790): interferon-induced helicase C domain-containing protein 1 [K12647; EC 5.6.2.6]
* MAVS (138400984): mitochondrial antiviral-signaling protein [K12648]
* ADAR (138390809): (RefSeq) double-stranded RNA-specific adenosine deaminase isoform X1 [K12968; EC 3.5.4.37]
* BAK1 (138395333): Bcl-2 homologous antagonist/killer [K14021]
* OAS1 (138401489): 2'-5'-oligoadenylate synthetase [K14216; EC 2.7.7.84]
* OAS2 (138401492): 2'-5'-oligoadenylate synthetase [K14216; EC 2.7.7.84]
* OAS3 (138401551): 2'-5'-oligoadenylate synthetase [K14216; EC 2.7.7.84]
* RACK1 (138388314): guanine nucleotide-binding protein subunit beta-2-like 1 protein [K14753]
* MX1 (138387816): interferon-induced GTP-binding protein Mx [K14754]
* MX2 (138387817): interferon-induced GTP-binding protein Mx [K14754]
* EIF2AK2 (138399549): eukaryotic translation initiation factor 2-alpha kinase 2 [K16195; EC 2.7.11.1]
